AGORA2 Candidatus Saccharimonas aalborgensis: Fatty acid synthesis
Organism: Candidatus Saccharimonas aalborgensis
51 reactions.

1. stearoyl-CoA desaturase (n-C18:0CoA -> n-C18:1CoA), EC 1.14.19.1
   H+ + NADPH + O2 + Stearoyl-CoA (n-C18:0CoA) -> 2 H2O + NADP+ + Octadecenoyl-CoA (n-C18:1CoA)  (cytosol)

2. C181 Fatty Acid Activation, EC 6.2.1.3
   ATP + CoA + octadecenoate (n-C18:1) -> AMP + Octadecenoyl-CoA (n-C18:1CoA) + Diphosphate  (cytosol)

3. 10-methyl-3-hydroxy-dodecanoyl-ACP hydro-lyase, EC 4.2.1.59
   10-methyl-3-hydroxy-dodecanoyl-ACP -> 10-methyl-trans-dodec-2-enoyl-ACP + H2O  (cytosol)

4. 10mtddec2eACP[c][e]:nad[c]P+ oxidoreductase (A-specific), EC 1.3.1.10
   10-methyl-trans-dodec-2-enoyl-ACP + H+ + NADPH -> 10-methyl-dodecanoyl-ACP + NADP+  (cytosol)

5. 10-methyl-dodecanoyl-ACPmalonyl-[acyl-carrier-protein] C-acyltransferase (decarboxylating), EC 2.3.1.41
   10-methyl-dodecanoyl-ACP + H+ + Malonyl-[acyl-carrier protein] -> 12-methyl-3-oxo-tetra-decanoyl-ACP + acyl carrier protein + CO2  (cytosol)

6. 12-methyl-3-oxo-tetra-decanoyl-ACPNADP+ oxidoreductase, EC 1.1.1.100
   12-methyl-3-oxo-tetra-decanoyl-ACP + H+ + NADPH <-> 12-methyl-3-hydroxy-tetra-decanoyl-ACP + NADP+  (cytosol)

7. 12-methyl-3-hydroxy-tetra-decanoyl-ACP hydro-lyase, EC 4.2.1.59
   12-methyl-3-hydroxy-tetra-decanoyl-ACP -> 12-methyl-trans-tetra-dec-2-enoyl-ACP + H2O  (cytosol)

8. 12mtmrs2eACP[c][e]:nad[c]P+ oxidoreductase (A-specific), EC 1.3.1.10
   12-methyl-trans-tetra-dec-2-enoyl-ACP + H+ + NADPH -> 12-methyl-tetra-decanoyl-ACP + NADP+  (cytosol)

9. 12-methyl-tetra-decanoyl-ACPmalonyl-[acyl-carrier-protein] C-acyltransferase (decarboxylating), EC 2.3.1.41
   12-methyl-tetra-decanoyl-ACP + H+ + Malonyl-[acyl-carrier protein] -> 14-methyl-3-oxo-hexa-decanoyl-ACP + acyl carrier protein + CO2  (cytosol)

10. 14-methyl-3-oxo-hexa-decanoyl-ACPNADP+ oxidoreductase, EC 1.1.1.100
   14-methyl-3-oxo-hexa-decanoyl-ACP + H+ + NADPH <-> 14-methyl-3-hydroxy-hexa-decanoyl-ACP + NADP+  (cytosol)

11. 14-methyl-3-hydroxy-hexa-decanoyl-ACP hydro-lyase, EC 4.2.1.59
   14-methyl-3-hydroxy-hexa-decanoyl-ACP -> 14-methyl-trans-hexa-dec-2-enoyl-ACP + H2O  (cytosol)

12. 14mtpalm2eACP[c][e]:nad[c]P+ oxidoreductase (A-specific), EC 1.3.1.10
   14-methyl-trans-hexa-dec-2-enoyl-ACP + H+ + NADPH -> 14-methyl-hexa-decanoyl-ACP + NADP+  (cytosol)

13. Fatty acid biosynthesis (n-C18:0), reversed
   7 acyl carrier protein + 7 CO2 + 8 H2O + 16 NADP+ + Octadecanoyl-ACP (n-C18:0ACP) -> Acetoacetyl-ACP + 23 H+ + 7 Malonyl-[acyl-carrier protein] + 16 NADPH  (cytosol)

14. 11-methyl-dodecanoyl-ACPmalonyl-[acyl-carrier-protein] C-acyltransferase (decarboxylating), EC 2.3.1.41
   11-methyl-dodecanoyl-ACP + H+ + Malonyl-[acyl-carrier protein] -> 13-methyl-3-oxo-tetra-decanoyl-ACP + acyl carrier protein + CO2  (cytosol)

15. 13-methyl-3-oxo-tetra-decanoyl-ACPNADP+ oxidoreductase, EC 1.1.1.100
   13-methyl-3-oxo-tetra-decanoyl-ACP + H+ + NADPH <-> 13-methyl-3-hydroxy-tetra-decanoyl-ACP + NADP+  (cytosol)

16. 13-methyl-3-hydroxy-tetra-decanoyl-ACP hydro-lyase, EC 4.2.1.59
   13-methyl-3-hydroxy-tetra-decanoyl-ACP -> 13-methyl-trans-tetra-dec-2-enoyl-ACP + H2O  (cytosol)

17. 13-methyl-trans-tetra-dec-2-enoyl-ACPNAD+ oxidoreductase (A-specific), EC 1.3.1.9
   13-methyl-trans-tetra-dec-2-enoyl-ACP + H+ + NADH -> 13-methyl-tetra-decanoyl-ACP + NAD+  (cytosol)

18. 13-methyl-tetra-decanoyl-ACPmalonyl-[acyl-carrier-protein] C-acyltransferase (decarboxylating), EC 2.3.1.41
   13-methyl-tetra-decanoyl-ACP + H+ + Malonyl-[acyl-carrier protein] -> 15-methyl-3-oxo-hexa-decanoyl-ACP + acyl carrier protein + CO2  (cytosol)

19. 15-methyl-3-oxo-hexa-decanoyl-ACPNADP+ oxidoreductase, EC 1.1.1.100
   15-methyl-3-oxo-hexa-decanoyl-ACP + H+ + NADPH <-> 15-methyl-3-hydroxy-hexa-decanoyl-ACP + NADP+  (cytosol)

20. 15-methyl-3-hydroxy-hexa-decanoyl-ACP hydro-lyase, EC 4.2.1.59
   15-methyl-3-hydroxy-hexa-decanoyl-ACP -> 15-methyl-trans-hexa-dec-2-enoyl-ACP + H2O  (cytosol)

21. 15mtpalm2eACP[c][e]:nad[c]P+ oxidoreductase (A-specific), EC 1.3.1.10
   15-methyl-trans-hexa-dec-2-enoyl-ACP + H+ + NADPH -> 15-methyl-hexa-decanoyl-ACP + NADP+  (cytosol)

22. 3-methylbutanoyl-ACPmalonyl-[acyl-carrier-protein] C-acyltransferase (decarboxylating), EC 2.3.1.41
   3-methylbutanoyl-ACP,isovaleryl-ACP + H+ + Malonyl-[acyl-carrier protein] -> 5-methyl-3-oxo-hexanoyl-ACP + acyl carrier protein + CO2  (cytosol)

23. 5-methyl-3-oxo-hexanoyl-ACPNADP+ oxidoreductase, EC 1.1.1.100
   5-methyl-3-oxo-hexanoyl-ACP + H+ + NADPH <-> 5-methyl-3-hydroxy-hexanoyl-ACP + NADP+  (cytosol)

24. 5-methyl-3-hydroxy-hexanoyl-ACP hydro-lyase, EC 4.2.1.59
   5-methyl-3-hydroxy-hexanoyl-ACP -> 5-methyl-trans-hex-2-enoyl-ACP + H2O  (cytosol)

25. 5mthex2eACP[c][e]:nad[c]P+ oxidoreductase (A-specific), EC 1.3.1.10
   5-methyl-trans-hex-2-enoyl-ACP + H+ + NADPH -> 5-methyl-hexanoyl-ACP + NADP+  (cytosol)

26. 5-methyl-hexanoyl-ACPmalonyl-[acyl-carrier-protein] C-acyltransferase (decarboxylating), EC 2.3.1.41
   5-methyl-hexanoyl-ACP + H+ + Malonyl-[acyl-carrier protein] -> 7-methyl-3-oxo-octanoyl-ACP + acyl carrier protein + CO2  (cytosol)

27. 7-methyl-3-oxo-octanoyl-ACPNADP+ oxidoreductase, EC 1.1.1.100
   7-methyl-3-oxo-octanoyl-ACP + H+ + NADPH <-> 7-methyl-3-hydroxy-octanoyl-ACP + NADP+  (cytosol)

28. 7-methyl-3-hydroxy-octanoyl-ACP hydro-lyase, EC 4.2.1.59
   7-methyl-3-hydroxy-octanoyl-ACP -> 7-methyl-trans-oct-2-enoyl-ACP + H2O  (cytosol)

29. 7mtoct2eACP[c][e]:nad[c]P+ oxidoreductase (A-specific), EC 1.3.1.10
   7-methyl-trans-oct-2-enoyl-ACP + H+ + NADPH -> 7-methyl-octanoyl-ACP + NADP+  (cytosol)

30. 7-methyl-octanoyl-ACPmalonyl-[acyl-carrier-protein] C-acyltransferase (decarboxylating), EC 2.3.1.41
   7-methyl-octanoyl-ACP + H+ + Malonyl-[acyl-carrier protein] -> 9-methyl-3-oxo-decanoyl-ACP + acyl carrier protein + CO2  (cytosol)

31. 9-methyl-3-oxo-decanoyl-ACPNADP+ oxidoreductase, EC 1.1.1.100
   9-methyl-3-oxo-decanoyl-ACP + H+ + NADPH <-> 9-methyl-3-hydroxy-decanoyl-ACP + NADP+  (cytosol)

32. 9-methyl-3-hydroxy-decanoyl-ACP hydro-lyase, EC 4.2.1.59
   9-methyl-3-hydroxy-decanoyl-ACP -> 9-methyl-trans-dec-2-enoyl-ACP + H2O  (cytosol)

33. 9mtdec2eACP[c][e]:nad[c]P+ oxidoreductase (A-specific, EC 1.3.1.10
   9-methyl-trans-dec-2-enoyl-ACP + H+ + NADPH -> 9-methyl-decanoyl-ACP + NADP+  (cytosol)

34. 9-methyl-decanoyl-ACPmalonyl-[acyl-carrier-protein] C-acyltransferase (decarboxylating), EC 2.3.1.41
   9-methyl-decanoyl-ACP + H+ + Malonyl-[acyl-carrier protein] -> 11-methyl-3-oxo-dodecanoyl-ACP + acyl carrier protein + CO2  (cytosol)

35. 11-methyl-3-oxo-dodecanoyl-ACPNADP+ oxidoreductase, EC 1.1.1.100
   11-methyl-3-oxo-dodecanoyl-ACP + H+ + NADPH <-> 11-methyl-3-hydroxy-dodecanoyl-ACP + NADP+  (cytosol)

36. 11-methyl-3-hydroxy-dodecanoyl-ACP hydro-lyase, EC 4.2.1.59
   11-methyl-3-hydroxy-dodecanoyl-ACP -> 11-methyl-trans-dodec-2-enoyl-ACP + H2O  (cytosol)

37. 11mtddec2eACP[c][e]:nad[c]P+ oxidoreductase (A-specific), EC 1.3.1.10
   11-methyl-trans-dodec-2-enoyl-ACP + H+ + NADPH -> 11-methyl-dodecanoyl-ACP + NADP+  (cytosol)

38. 4-methyl-3-oxo-hexanoyl-ACPmalonyl-[acyl-carrier-protein] C-acyltransferase (decarboxylating), EC 2.3.1.41
   2-methylbutanoyl-ACP,2-methylbutyryl-ACP + H+ + Malonyl-[acyl-carrier protein] -> 4-methyl-3-oxo-hexanoyl-ACP + acyl carrier protein + CO2  (cytosol)

39. 4-methyl-3-oxo-hexanoyl-ACPNADP+ oxidoreductase, EC 1.1.1.100
   4-methyl-3-oxo-hexanoyl-ACP + H+ + NADPH <-> 4-methyl-3-hydroxy-hexanoyl-ACP + NADP+  (cytosol)

40. 4-methyl-3-hydroxy-hexanoyl-ACP hydro-lyase, EC 4.2.1.59
   4-methyl-3-hydroxy-hexanoyl-ACP -> 4-methyl-trans-hex-2-enoyl-ACP + H2O  (cytosol)

41. 4-methyl-trans-hex-2-enoyl-ACPNAD+ oxidoreductase (A-specific), EC 1.3.1.9
   4-methyl-trans-hex-2-enoyl-ACP + H+ + NADH -> 4-methyl-hexanoyl-ACP + NAD+  (cytosol)

42. 4-methyl-hexanoyl-ACPmalonyl-[acyl-carrier-protein] C-acyltransferase (decarboxylating), EC 2.3.1.41
   4-methyl-hexanoyl-ACP + H+ + Malonyl-[acyl-carrier protein] -> 6-methyl-3-oxo-octanoyl-ACP + acyl carrier protein + CO2  (cytosol)

43. 6-methyl-3-oxo-octanoyl-ACPNADP+ oxidoreductase, EC 1.1.1.100
   6-methyl-3-oxo-octanoyl-ACP + H+ + NADPH <-> 6-methyl-3-hydroxy-octanoyl-ACP + NADP+  (cytosol)

44. 6-methyl-3-hydroxy-octanoyl-ACP hydro-lyase, EC 4.2.1.59
   6-methyl-3-hydroxy-octanoyl-ACP -> 6-methyl-trans-oct-2-enoyl-ACP + H2O  (cytosol)

45. 6mtoct2eACP[c][e]:nad[c]P+ oxidoreductase (A-specific), EC 1.3.1.10
   6-methyl-trans-oct-2-enoyl-ACP + H+ + NADPH -> 6-methyl-octanoyl-ACP + NADP+  (cytosol)

46. 6-methyl-octanoyl-ACPmalonyl-[acyl-carrier-protein] C-acyltransferase (decarboxylating), EC 2.3.1.41
   6-methyl-octanoyl-ACP + H+ + Malonyl-[acyl-carrier protein] -> 8-methyl-3-oxo-decanoyl-ACP + acyl carrier protein + CO2  (cytosol)

47. 8-methyl-3-oxo-decanoyl-ACPNADP+ oxidoreductase, EC 1.1.1.100
   8-methyl-3-oxo-decanoyl-ACP + H+ + NADPH <-> 8-methyl-3-hydroxy-decanoyl-ACP + NADP+  (cytosol)

48. 8-methyl-3-hydroxy-decanoyl-ACP hydro-lyase, EC 4.2.1.59
   8-methyl-3-hydroxy-decanoyl-ACP -> 8-methyl-trans-dec-2-enoyl-ACP + H2O  (cytosol)

49. 8-methyl-trans-dec-2-enoyl-ACPNAD+ oxidoreductase (A-specific), EC 1.3.1.9
   8-methyl-trans-dec-2-enoyl-ACP + H+ + NADH -> 8-methyl-decanoyl-ACP + NAD+  (cytosol)

50. 8-methyl-decanoyl-ACPmalonyl-[acyl-carrier-protein] C-acyltransferase (decarboxylating), EC 2.3.1.41
   8-methyl-decanoyl-ACP + H+ + Malonyl-[acyl-carrier protein] -> 10-methyl-3-oxo-dodecanoyl-ACP + acyl carrier protein + CO2  (cytosol)

51. 10-methyl-3-oxo-dodecanoyl-ACPNADP+ oxidoreductase, EC 1.1.1.100
   10-methyl-3-oxo-dodecanoyl-ACP + H+ + NADPH <-> 10-methyl-3-hydroxy-dodecanoyl-ACP + NADP+  (cytosol)